# Enzyme classification > EC_5 isomerases

Organism: Triticum turgidum
Source: MapMan bin assignment (PLAZA 5.0)

Enzyme classification > EC_5 isomerases > EC_5.2 cis-trans-isomerase (12):
TRITD3Bv1G001540, TRITD2Bv1G102950, TRITD4Av1G024530, TRITD3Av1G003450, TRITD4Av1G128470, TRITD7Av1G226680, TRITD3Av1G017740, TRITD4Bv1G064890, TRITD4Av1G205820, TRITD7Bv1G171550, TRITD7Bv1G198060, TRITD7Av1G249350

Enzyme classification > EC_5 isomerases > EC_5.3 intramolecular oxidoreductase (5):
TRITD2Av1G187500, TRITD2Av1G032620, TRITD3Av1G020230, TRITD2Bv1G041780, TRITD2Bv1G153150

Enzyme classification > EC_5 isomerases > EC_5.4 intramolecular transferase (8):
TRITD2Av1G215880, TRITD4Bv1G107490, TRITD2Bv1G140560, TRITD2Bv1G180050, TRITD3Av1G209900, TRITD3Bv1G193230, TRITD4Av1G068370, TRITD2Av1G168970

Identifier: 50.5
Parent bin: Enzyme classification
Child terms with annotated genes: Enzyme classification > EC_5 isomerases > EC_5.2 cis-trans-isomerase (12); Enzyme classification > EC_5 isomerases > EC_5.3 intramolecular oxidoreductase (5); Enzyme classification > EC_5 isomerases > EC_5.4 intramolecular transferase (8)
